# RNA polymerase - Rhinolophus hipposideros (lesser horseshoe bat)
KEGG pathway rhii03020
Organism: Rhinolophus hipposideros (lesser horseshoe bat) (Eukaryotes > Animals > Mammals > Chiroptera)
The steps and any description are KEGG's general ones. This genome's genes are matched to them by orthology.
Only part of this genome's gene assignments is listed here.
Class: Genetic Information Processing > Transcription

Genes
  POLR1B (308505525): DNA-directed RNA polymerase I subunit RPA2 [K03002; EC 2.7.7.6]
  POLR1E (308505345): DNA-directed RNA polymerase I subunit RPA49 [K03005]
  LOC308495893 (308495893): DNA-directed RNA polymerases I, II, and III subunit RPABC4 [K03009]
  POLR2K (308506837): DNA-directed RNA polymerases I, II, and III subunit RPABC4 [K03009]
  POLR2F (308501786): DNA-directed RNA polymerases I, II, and III subunit RPABC2 [K03014]
  POLR3K (308493745): DNA-directed RNA polymerase III subunit RPC11 [K03019]
  POLR3B (308502754): DNA-directed RNA polymerase III subunit RPC2 [K03021; EC 2.7.7.6]
  POLR3H (308502112): DNA-directed RNA polymerase III subunit RPC8 [K03022]
  POLR1C (308495899): DNA-directed RNA polymerases I and III subunit RPAC1 [K03027]
